MapMan bin: Secondary metabolism > phenolics > flavonoid biosynthesis > dihydroflavonols > flavonoid 3'-hydroxylase
Species: Erigeron canadensis
Database: MapMan bin assignment (PLAZA 5.0)
Identifier: 9.2.2.5.1
Parent bin: Secondary metabolism > phenolics > flavonoid biosynthesis > dihydroflavonols

Genes assigned to this bin (3):
- ECA246G1555
- ECA246G4262
- ECA247G2055
